Exchange/demand reaction in Bacteroides stercoris ERR2230103
Subsystem of AGORA2 Bacteroides stercoris ERR2230103, a genome-scale metabolic model of Bacteroides stercoris ERR2230103, version 2.01. It holds 144 reactions and 102 genes.

- ATP + H2O => ADP + H+ + phosphate in the cytosol. Demand for ATP, Cytosolic, no gene assigned.
- => DNA replication in the cytosol. DNA replication, encoded by unknown genes and ERR2230103.contigs.RAST.CDS.1135 and ERR2230103.contigs.RAST.CDS.1341 and ERR2230103.contigs.RAST.CDS.2158 and (ERR2230103.contigs.RAST.CDS.1182 or ERR2230103.contigs.RAST.CDS.3269 or ERR2230103.contigs.RAST.CDS.312 or ERR2230103.contigs.RAST.CDS.1352 or ERR2230103.contigs.RAST.CDS.485) and unknown genes and (ERR2230103.contigs.RAST.CDS.439 or ERR2230103.contigs.RAST.CDS.442 or ERR2230103.contigs.RAST.CDS.1366) and unknown gene and ERR2230103.contigs.RAST.CDS.2047 and unknown gene and ERR2230103.contigs.RAST.CDS.1347 and ERR2230103.contigs.RAST.CDS.2413 and ERR2230103.contigs.RAST.CDS.2129 and ERR2230103.contigs.RAST.CDS.72 and ERR2230103.contigs.RAST.CDS.577 and ERR2230103.contigs.RAST.CDS.2770 and ERR2230103.contigs.RAST.CDS.2715 and ERR2230103.contigs.RAST.CDS.1909 and ERR2230103.contigs.RAST.CDS.2594 and ERR2230103.contigs.RAST.CDS.2954.
- => Protein biosynthesis in the cytosol. Protein biosynthesis, encoded by ERR2230103.contigs.RAST.CDS.558 and ERR2230103.contigs.RAST.CDS.3382 and unknown gene and ERR2230103.contigs.RAST.CDS.1858 and unknown gene and ERR2230103.contigs.RAST.CDS.2598 and ERR2230103.contigs.RAST.CDS.2637 and ERR2230103.contigs.RAST.CDS.2937 and ERR2230103.contigs.RAST.CDS.1166 and ERR2230103.contigs.RAST.CDS.2622 and ERR2230103.contigs.RAST.CDS.3295 and ERR2230103.contigs.RAST.CDS.2624 and ERR2230103.contigs.RAST.CDS.295 and ERR2230103.contigs.RAST.CDS.2617 and ERR2230103.contigs.RAST.CDS.2621 and ERR2230103.contigs.RAST.CDS.559 and ERR2230103.contigs.RAST.CDS.2628 and ERR2230103.contigs.RAST.CDS.3151 and ERR2230103.contigs.RAST.CDS.1698 and ERR2230103.contigs.RAST.CDS.690 and ERR2230103.contigs.RAST.CDS.2969 and ERR2230103.contigs.RAST.CDS.2623 and ERR2230103.contigs.RAST.CDS.3383 and ERR2230103.contigs.RAST.CDS.2635 and ERR2230103.contigs.RAST.CDS.1324 and ERR2230103.contigs.RAST.CDS.2644 and ERR2230103.contigs.RAST.CDS.1285 and ERR2230103.contigs.RAST.CDS.2626 and ERR2230103.contigs.RAST.CDS.2250 and ERR2230103.contigs.RAST.CDS.2625 and ERR2230103.contigs.RAST.CDS.3185 and ERR2230103.contigs.RAST.CDS.2048 and ERR2230103.contigs.RAST.CDS.2648 and ERR2230103.contigs.RAST.CDS.2630 and ERR2230103.contigs.RAST.CDS.2034 and ERR2230103.contigs.RAST.CDS.2603 and ERR2230103.contigs.RAST.CDS.2632 and unknown gene and ERR2230103.contigs.RAST.CDS.869 and unknown gene and ERR2230103.contigs.RAST.CDS.2612 and ERR2230103.contigs.RAST.CDS.2645 and ERR2230103.contigs.RAST.CDS.2639 and ERR2230103.contigs.RAST.CDS.2616 and ERR2230103.contigs.RAST.CDS.2611 and ERR2230103.contigs.RAST.CDS.2631 and ERR2230103.contigs.RAST.CDS.1017 and ERR2230103.contigs.RAST.CDS.298 and ERR2230103.contigs.RAST.CDS.2638 and unknown gene and ERR2230103.contigs.RAST.CDS.401 and ERR2230103.contigs.RAST.CDS.3186 and unknown gene and ERR2230103.contigs.RAST.CDS.2643 and ERR2230103.contigs.RAST.CDS.2065 and ERR2230103.contigs.RAST.CDS.2938 and ERR2230103.contigs.RAST.CDS.2610 and ERR2230103.contigs.RAST.CDS.3184 and ERR2230103.contigs.RAST.CDS.297 and ERR2230103.contigs.RAST.CDS.2633 and ERR2230103.contigs.RAST.CDS.3173 and ERR2230103.contigs.RAST.CDS.2939 and ERR2230103.contigs.RAST.CDS.2646 and ERR2230103.contigs.RAST.CDS.2826 and ERR2230103.contigs.RAST.CDS.2627 and ERR2230103.contigs.RAST.CDS.2636 and ERR2230103.contigs.RAST.CDS.2634 and ERR2230103.contigs.RAST.CDS.3181 and ERR2230103.contigs.RAST.CDS.1944 and ERR2230103.contigs.RAST.CDS.2716 and ERR2230103.contigs.RAST.CDS.781 and ERR2230103.contigs.RAST.CDS.2619 and ERR2230103.contigs.RAST.CDS.2085 and ERR2230103.contigs.RAST.CDS.2629 and ERR2230103.contigs.RAST.CDS.754 and ERR2230103.contigs.RAST.CDS.2620 and ERR2230103.contigs.RAST.CDS.3381.
- => RNA transcription in the cytosol. RNA transcription, encoded by ERR2230103.contigs.RAST.CDS.1346 and unknown gene and ERR2230103.contigs.RAST.CDS.406 and ERR2230103.contigs.RAST.CDS.2647 and ERR2230103.contigs.RAST.CDS.2614 and unknown gene and ERR2230103.contigs.RAST.CDS.2382 and ERR2230103.contigs.RAST.CDS.2613 and unknown genes and ERR2230103.contigs.RAST.CDS.1695 and ERR2230103.contigs.RAST.CDS.2690 and ERR2230103.contigs.RAST.CDS.3047.
Boundary reactions, cytosol, leaves the system: 4-Hydroxy-benzyl alcohol; 5-deoxyribose.
Boundary reactions, cytosol, both ways: 4,5-dihydroxy-2,3-pentanedione; Produced biomass.
Boundary reactions, extracellular space, both ways: 1,2-Diacyl-sn-glycerol (dioctadecanoyl, n-C18:0); (S)-propane-1,2-diol; meso-2,6-Diaminoheptanedioate; 4-Aminobenzoate; Tyr-194 of apo-glycogenin protein (primer for glycogen synthesis); Acetate; Adenine; Adenosine; Adenosylcobalamin; L-alanine; Amylopectin, 900 repeat units; amylose (n=300 repeat units, alpha-1,4-glc); L-arginine; Arsenobetaine; L-asparagine; L-aspartate; Biotin; calcium(2+); Cob(I)alamin; Cob(II)alamin; Cadmium; cholesterol; Citrate; Chloride; Carbon dioxide; Co2+; chromate; crotonobetaine; Cu2+; L-cysteine; Cytidine; 2-deoxyadenosine; Deoxycytidine; Dextrin; Deoxyguanosine; Deoxyinosine; Deoxyuridine; Fe2+; Fe3+; Folate; Formate; D-Fructose; Fumarate; galactitol; D-Galacturonate; D-Glucosamine; gamma-butyrobetaine; D-glucose; D-glucuronate; L-glutamine; L-glutamate; Glycine; glycine betaine; Glycerol; Glycerol 3-phosphate; glycogen, structure 2 (glycogenin-1,6-{7[1,4-Glc], 4[1,4-Glc]}); glycogen, structure 4 (glycogenin-1,6-{2[1,4-Glc], [1,4-Glc]}); glycogen, structure 5 (glycogenin-2[1,4-Glc]); Guanosine; Oxidized glutathione; Guanine; proton; Hydrogen; Water; Hg2+; L-histidine; Hypoxanthine; L-isoleucine; Indole; Inosine; Chicory inulin; Isobutyrate, 2-Methylpropanoate; Isocaproate; Isovalerate, 3-Methylbutanoate; potassium; Kestopentaose (4 fru, 1 glc inulin-type fructo-oligosaccharide); D-lactate; L-lactate; Lactose; L-leucine; L-lysine; Maltose; maltotriose; D-Mannose; methanol; L-methionine; magnesium; Mn2+; Menaquinone 7; Menaquinone 8; Sodium; Nicotinate; Nicotinamide; Ammonium; Nitrate; O2; Ornithine; Orotate; phenylacetate; Lead; pectins; L-phenylalanine; Protoheme; hydrogenphosphate; (R)-Pantothenate; Propionate; Diphosphate; L-proline; Putrescine; Pyridoxamine; Pyridoxal; Pyridoxal 5-phosphate; Pyridoxine; Pyruvate; Riboflavin; L-Rhamnose; L-serine; Siroheme; sulfate; Spermidine; starch, structure 1 (1,6-{7[1,4-Glc], 4[1,4-Glc]}); starch, structure 2 (1,6-{2[1,4-Glc], [1,4-Glc]}); Succinate; Sucrose; L-threonine; Thymidine; L-tryptophan; tetradecanoate (n-C14:0); L-tyrosine; uracil; Urea; Uridine; L-valine; Xanthine; aldehydo-D-xylose; Zinc.

Genes: ERR2230103.contigs.RAST.CDS.1135, ERR2230103.contigs.RAST.CDS.1341, ERR2230103.contigs.RAST.CDS.2158, ERR2230103.contigs.RAST.CDS.1182, ERR2230103.contigs.RAST.CDS.3269, ERR2230103.contigs.RAST.CDS.312, ERR2230103.contigs.RAST.CDS.1352, ERR2230103.contigs.RAST.CDS.485, ERR2230103.contigs.RAST.CDS.439, ERR2230103.contigs.RAST.CDS.442, ERR2230103.contigs.RAST.CDS.1366, ERR2230103.contigs.RAST.CDS.2047, ERR2230103.contigs.RAST.CDS.1347, ERR2230103.contigs.RAST.CDS.2413, ERR2230103.contigs.RAST.CDS.2129, ERR2230103.contigs.RAST.CDS.72, ERR2230103.contigs.RAST.CDS.577, ERR2230103.contigs.RAST.CDS.2770, ERR2230103.contigs.RAST.CDS.2715, ERR2230103.contigs.RAST.CDS.1909, ERR2230103.contigs.RAST.CDS.2594, ERR2230103.contigs.RAST.CDS.2954, ERR2230103.contigs.RAST.CDS.558, ERR2230103.contigs.RAST.CDS.3382, ERR2230103.contigs.RAST.CDS.1858, ERR2230103.contigs.RAST.CDS.2598, ERR2230103.contigs.RAST.CDS.2637, ERR2230103.contigs.RAST.CDS.2937, ERR2230103.contigs.RAST.CDS.1166, ERR2230103.contigs.RAST.CDS.2622, ERR2230103.contigs.RAST.CDS.3295, ERR2230103.contigs.RAST.CDS.2624, ERR2230103.contigs.RAST.CDS.295, ERR2230103.contigs.RAST.CDS.2617, ERR2230103.contigs.RAST.CDS.2621, ERR2230103.contigs.RAST.CDS.559, ERR2230103.contigs.RAST.CDS.2628, ERR2230103.contigs.RAST.CDS.3151, ERR2230103.contigs.RAST.CDS.1698, ERR2230103.contigs.RAST.CDS.690, ERR2230103.contigs.RAST.CDS.2969, ERR2230103.contigs.RAST.CDS.2623, ERR2230103.contigs.RAST.CDS.3383, ERR2230103.contigs.RAST.CDS.2635, ERR2230103.contigs.RAST.CDS.1324, ERR2230103.contigs.RAST.CDS.2644, ERR2230103.contigs.RAST.CDS.1285, ERR2230103.contigs.RAST.CDS.2626, ERR2230103.contigs.RAST.CDS.2250, ERR2230103.contigs.RAST.CDS.2625, ERR2230103.contigs.RAST.CDS.3185, ERR2230103.contigs.RAST.CDS.2048, ERR2230103.contigs.RAST.CDS.2648, ERR2230103.contigs.RAST.CDS.2630, ERR2230103.contigs.RAST.CDS.2034, ERR2230103.contigs.RAST.CDS.2603, ERR2230103.contigs.RAST.CDS.2632, ERR2230103.contigs.RAST.CDS.869, ERR2230103.contigs.RAST.CDS.2612, ERR2230103.contigs.RAST.CDS.2645, ERR2230103.contigs.RAST.CDS.2639, ERR2230103.contigs.RAST.CDS.2616, ERR2230103.contigs.RAST.CDS.2611, ERR2230103.contigs.RAST.CDS.2631, ERR2230103.contigs.RAST.CDS.1017, ERR2230103.contigs.RAST.CDS.298, ERR2230103.contigs.RAST.CDS.2638, ERR2230103.contigs.RAST.CDS.401, ERR2230103.contigs.RAST.CDS.3186, ERR2230103.contigs.RAST.CDS.2643, ERR2230103.contigs.RAST.CDS.2065, ERR2230103.contigs.RAST.CDS.2938, ERR2230103.contigs.RAST.CDS.2610, ERR2230103.contigs.RAST.CDS.3184, ERR2230103.contigs.RAST.CDS.297, ERR2230103.contigs.RAST.CDS.2633, ERR2230103.contigs.RAST.CDS.3173, ERR2230103.contigs.RAST.CDS.2939, ERR2230103.contigs.RAST.CDS.2646, ERR2230103.contigs.RAST.CDS.2826, ERR2230103.contigs.RAST.CDS.2627, ERR2230103.contigs.RAST.CDS.2636, ERR2230103.contigs.RAST.CDS.2634, ERR2230103.contigs.RAST.CDS.3181, ERR2230103.contigs.RAST.CDS.1944, ERR2230103.contigs.RAST.CDS.2716, ERR2230103.contigs.RAST.CDS.781, ERR2230103.contigs.RAST.CDS.2619, ERR2230103.contigs.RAST.CDS.2085, ERR2230103.contigs.RAST.CDS.2629, ERR2230103.contigs.RAST.CDS.754, ERR2230103.contigs.RAST.CDS.2620, ERR2230103.contigs.RAST.CDS.3381, ERR2230103.contigs.RAST.CDS.1346, ERR2230103.contigs.RAST.CDS.406, ERR2230103.contigs.RAST.CDS.2647, ERR2230103.contigs.RAST.CDS.2614, ERR2230103.contigs.RAST.CDS.2382, ERR2230103.contigs.RAST.CDS.2613, ERR2230103.contigs.RAST.CDS.1695, ERR2230103.contigs.RAST.CDS.2690, ERR2230103.contigs.RAST.CDS.3047